L-lysine biosynthesis via AAA pathway in Allomyces macrogynus ATCC 38327

Class: Amino-acid biosynthesis. Proteins placed by automatic annotation (unreviewed entries).

Sub-pathway: L-alpha-aminoadipate from 2-oxoglutarate
Step 1 of 5: homocitrate synthase (EC 2.3.3.14). Genes: AMAG_10978 (A0A0L0SS71), AMAG_11578 (A0A0L0SVM9)
  acetyl-CoA + 2-oxoglutarate + H2O = (2R)-homocitrate + CoA + H(+) [RHEA:12929]
Step 3 of 5: homoaconitate hydratase (EC 4.2.1.36). Genes: AMAG_01127 (A0A0L0RXY2), AMAG_05309 (A0A0L0SBK0)
  (2R,3S)-homoisocitrate = cis-homoaconitate + H2O [RHEA:15485]

Sub-pathway: L-lysine from L-alpha-aminoadipate (fungal route)
Step 1 of 3: L-aminoadipate-semialdehyde dehydrogenase (EC 1.2.1.31); L-2-aminoadipate reductase (EC 1.2.1.95). Genes: AMAG_01434 (A0A0L0RZH2)
  (S)-2-amino-6-oxohexanoate + NAD(+) + H2O = L-2-aminoadipate + NADH + 2 H(+) [RHEA:12308]
  (S)-2-amino-6-oxohexanoate + NADP(+) + H2O = L-2-aminoadipate + NADPH + 2 H(+) [RHEA:12304]
  (S)-2-amino-6-oxohexanoate + AMP + diphosphate + NADP(+) = L-2-aminoadipate + NADPH + ATP + H(+) [RHEA:46936]
Step 3 of 3: saccharopine dehydrogenase (NAD(+), L-lysine-forming) (EC 1.5.1.7). Genes: AMAG_06765 (A0A0L0SF00), AMAG_15933 (A0A0L0TBA4)
  L-saccharopine + NAD(+) + H2O = L-lysine + 2-oxoglutarate + NADH + H(+) [RHEA:12440]
